Tyrosine, Tryptophan, and Phenylalanine Metabolism in Streptomyces niveus SCSIO 3406
Subsystem of EMBL GEMs Streptomyces niveus SCSIO 3406, a genome-scale metabolic model of Streptomyces niveus SCSIO 3406. It holds 20 reactions and 24 genes.
The model file names no subsystems; reactions are grouped by the subsystem or pathway that their identifiers have in BiGG, VMH, KEGG or MetaCyc, so a group may be only a fragment of its pathway.

1. 3-deoxy-D-arabino-heptulosonate 7-phosphate synthetase (DDPA), EC 2.5.1.54
   D-Erythrose 4-phosphate + H2O + Phosphoenolpyruvate => 2-Dehydro-3-deoxy-D-arabino-heptonate 7-phosphate + Phosphate  (cytosol)
   Genes: WP_078077760.1

2. 3-dehydroquinate synthase (DHQS), EC 4.2.3.4
   2-Dehydro-3-deoxy-D-arabino-heptonate 7-phosphate => 3-Dehydroquinate + Phosphate  (cytosol)
   Genes: WP_078078324.1

3. 3-dehydroquinate dehydratase, irreversible (DHQTi), EC 4.2.1.10
   3-Dehydroquinate => 3-Dehydroshikimate + H2O  (cytosol)
   Genes: WP_078078325.1

4. Shikimate dehydrogenase (SHK3Dr), EC 1.1.1.282
   3-Dehydroshikimate + H+ + NADPH <=> NADP+ + Shikimate  (cytosol)
   Genes: WP_078078321.1

5. Shikimate kinase (SHKK), EC 2.7.1.71
   ATP + Shikimate => ADP + H+ + Shikimate 5-phosphate  (cytosol)
   Genes: WP_078078323.1

6. 3-phosphoshikimate 1-carboxyvinyltransferase (PSCVT), EC 2.5.1.19
   Phosphoenolpyruvate + Shikimate 5-phosphate <=> 5-O-(1-Carboxyvinyl)-3-phosphoshikimate + Phosphate  (cytosol)
   Genes: WP_078075174.1 or WP_078078054.1

7. Chorismate synthase (CHORS), EC 4.2.3.5
   5-O-(1-Carboxyvinyl)-3-phosphoshikimate => Chorismate + Phosphate  (cytosol)
   Genes: WP_078078322.1

8. Anthranilate synthase (ANS), EC 4.1.3.27
   Chorismate + L-Glutamine => Anthranilate + L-Glutamate + H+ + Pyruvate  (cytosol)
   Genes: WP_078077832.1 or WP_078078198.1

9. Anthranilate phosphoribosyltransferase (ANPRT), EC 2.4.2.18
   Anthranilate + 5-Phospho-alpha-D-ribose 1-diphosphate => Diphosphate + N-(5-Phospho-D-ribosyl)anthranilate  (cytosol)
   Genes: WP_078077739.1

10. Phosphoribosylanthranilate isomerase (irreversible) (PRAIi), EC 5.3.1.24
   N-(5-Phospho-D-ribosyl)anthranilate => 1-(2-Carboxyphenylamino)-1-deoxy-D-ribulose 5-phosphate  (cytosol)
   Genes: WP_078077822.1 or WP_078079698.1

11. Indole-3-glycerol-phosphate synthase (IGPS), EC 4.1.1.48
   1-(2-Carboxyphenylamino)-1-deoxy-D-ribulose 5-phosphate + H+ => C'-(3-Indolyl)-glycerol 3-phosphate + CO2 + H2O  (cytosol)
   Genes: WP_078077833.1

12. Tryptophan synthase (indoleglycerol phosphate) (TRPS1), EC 4.2.1.20
   C'-(3-Indolyl)-glycerol 3-phosphate + L-Serine => Glyceraldehyde 3-phosphate + H2O + L-Tryptophan  (cytosol)
   Genes: WP_078077835.1 and WP_078077836.1

13. Tryptophan synthase (indoleglycerol phosphate) (TRPS3), EC 4.2.1.20
   C'-(3-Indolyl)-glycerol 3-phosphate => Glyceraldehyde 3-phosphate + Indole  (cytosol)
   Genes: WP_078077835.1 and WP_078077836.1

14. Tryptophan synthase (indole) (TRPS2), EC 4.2.1.20
   Indole + L-Serine => H2O + L-Tryptophan  (cytosol)
   Genes: WP_078077835.1 and WP_078077836.1

15. Phenylalanine transaminase (PHETA1), EC 2.6.1.9
   2-Oxoglutarate + L-Phenylalanine <=> L-Glutamate + Phenylpyruvate  (cytosol)
   Genes: WP_078074259.1 or WP_078078243.1 or WP_078078390.1 or WP_078078515.1 or WP_078079543.1

16. Tyrosine transaminase (TYRTA), EC 2.6.1.1, 2.6.1.5, 2.6.1.57
   2-Oxoglutarate + L-Tyrosine <=> 3-(4-Hydroxyphenyl)pyruvate + L-Glutamate  (cytosol)
   Genes: WP_078074259.1 or WP_078078390.1 or WP_078078515.1 or WP_078079543.1

17. Indolepyruvate ferredoxin oxidoreductase (phenylpyvurate) (IOR2b)
   CoA + Phenylpyruvate + Ferredoxin (oxidized form 4:2) <=> CO2 + H+ + Phenylacetyl-CoA + Ferredoxin (reduced form 4:2)  (cytosol)

18. Chorismate mutase (CHORM), EC 5.4.99.5
   Chorismate => Prephenate  (cytosol)
   Genes: WP_078077854.1 or WP_078078053.1

19. Prephenate dehydrogenase (PPND), EC 1.3.1.12
   NAD+ + Prephenate => 3-(4-Hydroxyphenyl)pyruvate + CO2 + NADH  (cytosol)
   Genes: WP_078077854.1 or WP_078078054.1

20. Prephenate dehydratase (PPNDH), EC 4.2.1.91
   H+ + Prephenate => CO2 + H2O + Phenylpyruvate  (cytosol)
   Genes: WP_078076275.1

Genes: WP_078077739.1, WP_078077832.1, WP_078078198.1, WP_078077854.1, WP_078078053.1, WP_078078322.1, WP_078077760.1, WP_078078324.1, WP_078078325.1, WP_078077833.1, WP_078074259.1, WP_078078243.1, WP_078078390.1, WP_078078515.1, WP_078079543.1, WP_078078054.1, WP_078076275.1, WP_078077822.1, WP_078079698.1, WP_078075174.1, WP_078078321.1, WP_078078323.1, WP_078077835.1, WP_078077836.1